# Cyanoamino acid metabolism - Polaribacter cellanae
KEGG pathway pcea00460
Organism: Polaribacter cellanae (Prokaryotes > Bacteria > Bacteroidota > Polaribacter)
Projected from a reference pathway through KEGG orthologs, so not all of it need apply to this organism.
Only part of this genome's gene assignments is listed here.
Class: Metabolism > Metabolism of other amino acids

Reactions
- alpha-Aminopropiononitrile => Alanine. alpha-Aminopropiononitrile + 2 H2O <=> Alanine + Ammonia (R03542, EC 3.5.5.1). Catalysed by nitrilase: J3359_14965.
- gamma-Amino-gamma-cyanobutanoate => Glutamate. gamma-Amino-gamma-cyanobutanoate + 2 H2O <=> Glutamate + Ammonia (R01887, EC 3.5.5.1). Catalysed by nitrilase: J3359_14965.
- L-Asparagine => L-Aspartate. L-Asparagine + H2O <=> L-Aspartate + Ammonia (R00485, EC 3.5.1.1). Catalysed by L-asparaginase: J3359_12535; L-asparaginase / beta-aspartyl-peptidase: J3359_12175.
- 3-Cyano-L-alanine => gamma-Glutamyl-beta-cyanoalanine. 3-Cyano-L-alanine + L-Glutamate <=> gamma-Glutamyl-beta-cyanoalanine + H2O (R03970, EC 2.3.2.2). Catalysed by gamma-glutamyltranspeptidase / glutathione hydrolase: ggt (J3359_17805).
- 3-Aminopropiononitrile => gamma-Glutamyl-beta-aminopropiononitrile. 3-Aminopropiononitrile + L-Glutamate <=> gamma-Glutamyl-beta-aminopropiononitrile + H2O (R03971, EC 2.3.2.2). Catalysed by gamma-glutamyltranspeptidase / glutathione hydrolase: ggt.
- Dhurrin => (S)-4-Hydroxymandelonitrile. Dhurrin + H2O <=> (S)-4-Hydroxymandelonitrile + beta-D-Glucose (R10035, EC 3.2.1.21). Catalysed by beta-glucosidase: bglX (J3359_16635).
- Glycine <=> L-Serine. 5,10-Methylenetetrahydrofolate + Glycine + H2O <=> Tetrahydrofolate + L-Serine (R00945, EC 2.1.2.1). Catalysed by glycine hydroxymethyltransferase: J3359_02440.
- Prunasin => Mandelonitrile. Prunasin + H2O <=> Mandelonitrile + D-Glucose (R02558, EC 3.2.1.21). Catalysed by beta-glucosidase: bglX.
- Amygdalin => Prunasin. Prunasin + D-Glucose <=> Amygdalin + H2O (R02985, EC 3.2.1.21). Catalysed by beta-glucosidase: bglX.
- Lotaustralin => (2R)-2-Hydroxy-2-methylbutanenitrile. Lotaustralin + H2O <=> (2R)-2-Hydroxy-2-methylbutanenitrile + beta-D-Glucose (R10039, EC 3.2.1.21). Catalysed by beta-glucosidase: bglX.
- Linamarin => Acetone cyanohydrin. Linamarin + H2O <=> Acetone cyanohydrin + beta-D-Glucose (R10040, EC 3.2.1.21). Catalysed by beta-glucosidase: bglX.
